Vesicle trafficking > ER export trafficking > Coat protein II (COPII) coatomer machinery > coat protein complex > Sec23/24 cargo adaptor subcomplex > component Sec23
Solanum lycopersicum, MapMan bin assignment (PLAZA 5.0)

Identifier: 22.1.1.1.3.1
Parent bin: Vesicle trafficking > ER export trafficking > Coat protein II (COPII) coatomer machinery > coat protein complex > Sec23/24 cargo adaptor subcomplex

Genes assigned to this bin (4):
- LOC101254944 (protein transport protein SEC23 E-like)
- LOC101255494 (protein transport protein SEC23 E)
- LOC101255531 (protein transport protein SEC23 C)
- LOC101259216 (protein transport protein SEC23 G)
